# Cab39
Organism: Mus musculus (translated from human by orthology)
Evidence: text mining, prediction, high-throughput screens or automatic expansion of pathway diagrams; not curated as such by hand
Identifier: Q06138
Protein name: Calcium-binding protein 39

Text-mined or predicted regulation:
- Foxa1 (Hepatocyte nuclear factor 3-alpha) regulates transcription of Cab39 [PAZAR, DoRothEA confidence D; PMID 21572391]
- Transcription factors without a cited paper, each regulates transcription of Cab39: Cebpa, Ctcf, E2f1, E2f4, Esr1, Ets1, Fos, Gata2, Gata3, Hnf4a, Sox2, Tal1, Tfap2c, Znf263 [PAZAR, DoRothEA confidence D]; Foxp1, Tp53 [PAZAR, ReMap, DoRothEA confidence B]; Irf1, Kmt2a, Snapc4, Stat5a, Stat5b, Tbx21, Terf1 [ReMap, DoRothEA confidence D]; Mef2a [ARACNe-GTEx, ReMap, DoRothEA confidence C]; Spi1 [ENCODE-proximal, PAZAR, DoRothEA confidence D]; Stat1 [ARACNe-GTEx, PAZAR, DoRothEA confidence D]